A KEGG organism pathway
Organism: Methanocella paludicola (Prokaryotes > Archaea > Methanobacteriota > Methanocella)
The steps and any description are KEGG's general ones. This genome's genes are matched to them by orthology.

## Reaction sequence 1
1. L-Glutamate => N-Acetyl-L-glutamate. Acetyl-CoA + L-Glutamate <=> CoA + N-Acetyl-L-glutamate (R00259, EC 2.3.1.1). Catalysed by amino-acid N-acetyltransferase: MCP_2981; glutamate N-acetyltransferase / amino-acid N-acetyltransferase: argJ (MCP_1755).
2. N-Acetyl-L-glutamate => N-Acetyl-L-glutamate 5-phosphate. ATP + N-Acetyl-L-glutamate <=> ADP + N-Acetyl-L-glutamate 5-phosphate (R02649, EC 2.7.2.8). Catalysed by acetylglutamate kinase: argB (MCP_1903).
3. N-Acetyl-L-glutamate 5-phosphate => N-Acetyl-L-glutamate 5-semialdehyde. N-Acetyl-L-glutamate 5-semialdehyde + Orthophosphate + NADP+ <=> N-Acetyl-L-glutamate 5-phosphate + NADPH + H+ (R03443, EC 1.2.1.38). Catalysed by N-acetyl-gamma-glutamyl-phosphate reductase: argC (MCP_1753).
4. N-Acetyl-L-glutamate 5-semialdehyde => N-Acetylornithine. N-Acetylornithine + 2-Oxoglutarate <=> N-Acetyl-L-glutamate 5-semialdehyde + L-Glutamate (R02283, EC 2.6.1.11). Catalysed by acetylornithine/N-succinyldiaminopimelate aminotransferase: argD (MCP_0412).
5. N-Acetylornithine => L-Ornithine. N-Acetylornithine + H2O <=> Acetate + L-Ornithine (R00669, EC 3.5.1.16). Catalysed by acetylornithine deacetylase: argE (MCP_2931). Alternatively: N-Acetylornithine + L-Glutamate <=> L-Ornithine + N-Acetyl-L-glutamate (R02282, EC 2.3.1.35). Catalysed by glutamate N-acetyltransferase / amino-acid N-acetyltransferase: argJ.

## Reaction sequence 2
1. Carbamoyl phosphate + L-Ornithine => L-Citrulline. Carbamoyl phosphate + L-Ornithine <=> Orthophosphate + L-Citrulline (R01398, EC 2.1.3.3). Catalysed by ornithine carbamoyltransferase: argF (MCP_2049).
2. L-Citrulline + L-Aspartate => N-(L-Arginino)succinate. ATP + L-Citrulline + L-Aspartate <=> AMP + Diphosphate + N-(L-Arginino)succinate (R01954, EC 6.3.4.5). Catalysed by argininosuccinate synthase: argG (MCP_0198).
3. N-(L-Arginino)succinate => L-Arginine + Fumarate. N-(L-Arginino)succinate <=> Fumarate + L-Arginine (R01086, EC 4.3.2.1). Catalysed by argininosuccinate lyase: argH (MCP_0120).

## Reaction sequence 3 (genes listed for only part of it)
1. Ammonia => L-Glutamine. ATP + L-Glutamate + Ammonia <=> ADP + Orthophosphate + L-Glutamine (R00253, EC 6.3.1.2). Catalysed by glutamine synthetase: glnA-1 (MCP_2464), glnA-2 (MCP_2480), glnA-3 (MCP_2966).
2. L-Glutamine => Carbamoyl phosphate. 2 ATP + L-Glutamine + HCO3- + H2O <=> 2 ADP + Orthophosphate + L-Glutamate + Carbamoyl phosphate (R00575, EC 6.3.5.5). Catalysed by carbamoyl-phosphate synthase large subunit: carB (MCP_0200); carbamoyl-phosphate synthase small subunit: carA (MCP_0201).
3. Carbamoyl phosphate => L-Citrulline. Reaction R01398 (argF), as in step 1 of reaction sequence 2.
4. L-Citrulline => N-(L-Arginino)succinate. Reaction R01954 (argG), as in step 2 of reaction sequence 2.
5. N-(L-Arginino)succinate => L-Arginine. Reaction R01086 (argH), as in step 3 of reaction sequence 2.
6. L-Arginine => CO2 + Ammonia. Reaction R13308. No gene is listed for this step.

## Further reactions
N-Acetyl-L-citrulline => L-Citrulline. N-Acetyl-L-citrulline + H2O <=> Acetate + L-Citrulline (R09107, EC 3.5.1.16). Catalysed by acetylornithine deacetylase: argE.
L-Arginine => L-Ornithine + Urea. L-Arginine + H2O <=> L-Ornithine + Urea (R00551, EC 3.5.3.1). Catalysed by arginase: rocF (MCP_2587).
L-Glutamate <=> Ammonia. L-Glutamate + NAD+ + H2O <=> 2-Oxoglutarate + Ammonia + NADH + H+ (R00243, EC 1.4.1.2). Catalysed by glutamate dehydrogenase: MCP_0793.
L-Glutamine => Ammonia. L-Glutamine + H2O <=> L-Glutamate + Ammonia (R00256, EC 3.5.1.2, 6.3.5.5). Catalysed by carbamoyl-phosphate synthase large subunit: carB; carbamoyl-phosphate synthase small subunit: carA; phosphoribosylformylglycinamidine synthase subunit PurQ / glutaminase: purQ (MCP_1798).
2-Oxoglutarate => L-Glutamate. L-Aspartate + 2-Oxoglutarate <=> Oxaloacetate + L-Glutamate (R00355, EC 2.6.1.1). Catalysed by aspartate aminotransferase: aspC-1 (MCP_1452), MCP_1113.

This pathway is Arginine biosynthesis - Methanocella paludicola.
KEGG pathway mpd00220
Class: Metabolism > Amino acid metabolism

## Modules complete in this genome
Ornithine biosynthesis, glutamate => ornithine (M00028)
Arginine biosynthesis, ornithine => arginine (M00844)
